Metabolic network rhea_COXBU of Coxiella burnetii (strain RSA 493 / Nine Mile phase I): one group of reactions.

- succinyl-diaminopimelate desuccinylase: succinate + (2S,6S)-2,6-diaminopimelate <=> N-succinyl-(2S,6S)-2,6-diaminopimelate + H2O [generic compartment 1]. Genes: dapE
- dCTP deaminase: H(+) + dCTP + H2O <=> dUTP + NH4(+) [generic compartment 1]. Genes: CBU_1688
- peptide deformylase: N-terminal N-formyl-L-methionyl-[peptide] + H2O <=> N-terminal L-methionyl-[peptide] + formate [generic compartment 1]. Genes: def or CBU_1879
- methenyltetrahydrofolate cyclohydrolase: (6R)-10-formyltetrahydrofolate + H(+) <=> (6R)-5,10-methenyltetrahydrofolate + H2O [generic compartment 1]. Genes: folD
- GTP cyclohydrolase I: GTP + H2O <=> 7,8-dihydroneopterin 3'-triphosphate + H(+) + formate [generic compartment 1]. Genes: folE
- UDP-3-O-acyl-N-acetylglucosamine deacetylase: a UDP-3-O-[(3R)-3-hydroxyacyl]-N-acetyl-alpha-D-glucosamine + H2O <=> acetate + a UDP-3-O-[(3R)-3-hydroxyacyl]-alpha-D-glucosamine [generic compartment 1]. Genes: lpxC

Group: Hydrolases: acting on carbon-nitrogen bonds, other than peptide bonds (EC 3.5)
